Organism: Eutrema salsugineum
Source: PlantRegMap
Method: promoter scan with the factor's binding motif, no further support

Genes with the motif in their promoter (100):
Thhalv10000021m.g Thhalv10000329m.g Thhalv10000335m.g Thhalv10000355m.g Thhalv10000453m.g Thhalv10000658m.g Thhalv10001306m.g Thhalv10001583m.g Thhalv10001586m.g Thhalv10001772m.g Thhalv10001871m.g Thhalv10002076m.g Thhalv10002316m.g Thhalv10002971m.g Thhalv10003428m.g Thhalv10003431m.g Thhalv10003551m.g Thhalv10003568m.g Thhalv10003881m.g Thhalv10004076m.g Thhalv10004219m.g Thhalv10004470m.g Thhalv10004539m.g Thhalv10004984m.g Thhalv10005029m.g
Thhalv10005046m.g Thhalv10005389m.g Thhalv10006454m.g Thhalv10006869m.g Thhalv10007888m.g Thhalv10007924m.g Thhalv10008768m.g Thhalv10008967m.g Thhalv10009229m.g Thhalv10009517m.g Thhalv10009546m.g Thhalv10009839m.g Thhalv10009962m.g Thhalv10010229m.g Thhalv10010301m.g Thhalv10010506m.g Thhalv10010564m.g Thhalv10010822m.g Thhalv10010969m.g Thhalv10011035m.g Thhalv10011441m.g Thhalv10012152m.g Thhalv10012161m.g Thhalv10012322m.g Thhalv10012374m.g
Thhalv10012937m.g Thhalv10013474m.g Thhalv10013552m.g Thhalv10013705m.g Thhalv10013899m.g Thhalv10013941m.g Thhalv10014417m.g Thhalv10014978m.g Thhalv10014986m.g Thhalv10015392m.g Thhalv10015574m.g Thhalv10016020m.g Thhalv10016843m.g Thhalv10017307m.g Thhalv10017612m.g Thhalv10017779m.g Thhalv10017790m.g Thhalv10018463m.g Thhalv10019140m.g Thhalv10019407m.g Thhalv10019721m.g Thhalv10019875m.g Thhalv10020028m.g Thhalv10020315m.g Thhalv10020919m.g
Thhalv10021800m.g Thhalv10022248m.g Thhalv10022648m.g Thhalv10022826m.g Thhalv10022844m.g Thhalv10023538m.g Thhalv10023994m.g Thhalv10024051m.g Thhalv10024169m.g Thhalv10024769m.g Thhalv10025787m.g Thhalv10025904m.g Thhalv10026665m.g Thhalv10026996m.g Thhalv10027137m.g Thhalv10027951m.g Thhalv10028222m.g Thhalv10028230m.g Thhalv10028324m.g Thhalv10028526m.g Thhalv10028842m.g Thhalv10029269m.g Thhalv10029391m.g Thhalv10029401m.g Thhalv10029408m.g

Regulon: Thhalv10016635m.g targets
